# Two-component system - Pseudomonas yamanorum
KEGG pathway pym02020
Organism: Pseudomonas yamanorum (Prokaryotes > Bacteria > other Gammaproteobacteria > Pseudomonas)
The steps and any description are KEGG's general ones. This genome's genes are matched to them by orthology.
Class: Environmental Information Processing > Signal transduction

Two-component signal transduction systems enable bacteria to sense, respond, and adapt to changes in their environment or in their intracellular state. Each two-component system consists of a sensor protein-histidine kinase (HK) and a response regulator (RR). In the prototypical two-component pathway, the sensor HK phosphorylates its own conserved His residue in response to a signal(s) in the environment. Subsequently, the phosphoryl group of HK is transferred onto a specific Asp residue on the RR. The activated RR can then effect changes in cellular physiology, often by regulating gene expression. Two-component pathways thus often enable cells to sense and respond to stimuli by inducing changes in transcription.

Interactions and regulation (reference wiring, genes placed by orthology)
- Orthophosphate is linked to AK972_6038 [phoR] (relation type not given).
- AK972_6038 [phoR] activates AK972_6039 [phoB] by phosphorylation.
- Magnesium cation is linked to AK972_1329 [phoQ] (relation type not given).
- AK972_1329 [phoQ] activates AK972_1328 [phoP] by phosphorylation.
- AK972_1328 [phoP] induces expression of AK972_4331 [pagO].
- Polymyxin B is linked to AK972_1329 [phoQ] (relation type not given).
- Potassium cation is linked to AK972_5688 [envZ] (relation type not given).
- AK972_5688 [envZ] activates AK972_5689 [ompR] by phosphorylation.
- AK972_1325 [rstB] activates AK972_1324 [rstA] by phosphorylation.
- AK972_0293 [creC] activates AK972_0292 [creB] by phosphorylation.
- AK972_1152 [cpxR] induces expression of AK972_4518 [degP].
- D-Glucose is linked to AK972_3960 [rcsC]/AK972_3962 [rcsC] (relation type not given).
- AK972_1305 [csrA]/AK972_3830 [csrA]/AK972_4015 [csrA] induces expression of AK972_1346 [barA].
- AK972_1346 [barA] activates AK972_2107 [uvrY] by phosphorylation.
- Copper is linked to AK972_0813 [cusS] group (AK972_0813 [cusS], AK972_3837 [cusS], AK972_4220 [cusS], AK972_5087 [cusS]) (relation type not given).
- AK972_0813 [cusS] group activates AK972_0812 [cusR] group (AK972_0812 [cusR], AK972_3836 [cusR], AK972_4219 [cusR], AK972_5086 [cusR], AK972_5091 [cusR], AK972_5746 [cusR]) by phosphorylation.
- AK972_0812 [cusR] group induces expression of AK972_3564 [cusC], AK972_3563 [cusB] and AK972_3562 [cusA].
- AK972_2885 [evgS] group (AK972_2885 [evgS], AK972_2915 [evgS], AK972_3493 [evgS], AK972_4084 [evgS], AK972_4793 [evgS]) activates AK972_0962 [evgA] group (AK972_0962 [evgA], AK972_2886 [evgA], AK972_2916 [evgA], AK972_3494 [evgA], AK972_4083 [evgA]) by phosphorylation.
- L-Noradrenaline/L-Adrenaline activates AK972_1704 [qseC]/AK972_4876 [qseC].
- AK972_1704 [qseC]/AK972_4876 [qseC] activates AK972_1703 [qseB]/AK972_4877 [qseB] by phosphorylation.
- AK972_1703 [qseB]/AK972_4877 [qseB] induces expression of AK972_1470 [fliC], AK972_1500 [fliA] and AK972_1505 [motA]/AK972_5411 [motA].
- Potassium cation activates AK972_1654 [kdpD]/AK972_4145 [kdpD].
- AK972_1654 [kdpD]/AK972_4145 [kdpD] activates AK972_1653 [kdpE]/AK972_4144 [kdpE] by phosphorylation.
- AK972_1653 [kdpE]/AK972_4144 [kdpE] induces expression of AK972_1657 [kdpA]/AK972_4148 [kdpA], AK972_1655 [kdpB]/AK972_4147 [kdpB] and AK972_1656 [kdpC]/AK972_4146 [kdpC].
- AK972_4528 [tctE] activates AK972_4529 [tctD] by phosphorylation.
- AK972_4529 [tctD] induces expression of AK972_4533 [tctA], AK972_4532 [tctB] and AK972_4531 [tctC].
- AK972_5273 [pprA] activates AK972_5270 [pprB] by phosphorylation.
- AK972_5270 [pprB] induces expression of AK972_1885 [cupE] group (AK972_1885 [cupE], AK972_1886 [cupE], AK972_1887 [cupE], AK972_1888 [cupE], AK972_1891 [cupE], AK972_1889 [fimC], AK972_2889 [fimC], AK972_2913 [fimC], AK972_1890 [fimD], AK972_2879 [fimD], AK972_2888 [fimD], AK972_2912 [fimD], AK972_3967 [fimD]) and AK972_5262 [cpaB] group (AK972_5262 [cpaB], AK972_1959 [cpaC], AK972_5263 [cpaC], AK972_5264 [cpaE], AK972_5265 [cpaF], AK972_5266 [tadB], AK972_5267 [tadC], AK972_5268 [tadD], AK972_2417 [tadG], AK972_5274 [tadG]).
- Nitrogen is linked to AK972_5575 [glnL] (relation type not given).
- AK972_5575 [glnL] activates AK972_5576 [glnG] by phosphorylation.
- AK972_5576 [glnG] induces expression of AK972_0076 [glnA] group (AK972_0076 [glnA], AK972_0078 [glnA], AK972_2020 [glnA], AK972_2861 [glnA], AK972_3514 [glnA], AK972_4459 [glnA], AK972_5573 [glnA]).
- Succinate/(S)-Malate/L-Aspartate is linked to AK972_1071 [dctB]/AK972_5662 [dctB] (relation type not given).
- AK972_1071 [dctB]/AK972_5662 [dctB] activates AK972_1070 [dctD]/AK972_5663 [dctD] by phosphorylation.
- AK972_1070 [dctD]/AK972_5663 [dctD] induces expression of AK972_1332 [dctA] group (AK972_1332 [dctA], AK972_1721 [dctA], AK972_2411 [dctA], AK972_3278 [dctA]).
- AK972_5844 [kinB] activates AK972_5843 [algB] by phosphorylation.
- AK972_5843 [algB] induces expression of AK972_0838 [algD].
- AK972_0729 [rpoN] induces expression of AK972_0642 [pilA].
- L-Noradrenaline/L-Adrenaline is linked to AK972_1704 [qseC]/AK972_4876 [qseC] (relation type not given).
- The complex of AK972_0178 [pilJ] + AK972_0179 [chpA] + AK972_0177 [pilI] activates AK972_0175 [pilG] and AK972_0176 [pilH] by phosphorylation.
- The complex of AK972_1503 [cheA] + AK972_0807 [aer] group (AK972_0807 [aer], AK972_4283 [aer], AK972_0650 [mcp], AK972_0761 [mcp], AK972_1052 [mcp], AK972_1088 [mcp], AK972_1222 [mcp], AK972_1262 [mcp], AK972_1594 [mcp], AK972_1617 [mcp], AK972_2126 [mcp], AK972_2127 [mcp], AK972_2373 [mcp], AK972_2490 [mcp], AK972_2687 [mcp], AK972_3175 [mcp], AK972_3458 [mcp], AK972_3667 [mcp], AK972_3669 [mcp], AK972_4426 [mcp], AK972_4496 [mcp], AK972_5082 [mcp], AK972_5193 [mcp], AK972_5289 [mcp], AK972_5469 [mcp], AK972_5537 [mcp], AK972_5538 [mcp], AK972_5810 [mcp], AK972_6117 [mcp]) + AK972_1508 [cheW]/AK972_1509 [cheW] activates AK972_1501 [cheY], AK972_1504 [cheB]/AK972_2807 [cheB] and AK972_0804 [cheV]/AK972_1315 [cheV]/AK972_1684 [cheV] by phosphorylation.
- AK972_1504 [cheB]/AK972_2807 [cheB] inhibits AK972_0807 [aer] group by demethylation.
- AK972_1316 [cheR]/AK972_2806 [cheR] activates AK972_0807 [aer] group by methylation.
- Colistin (INN)/Polymyxin B (INN) is linked to AK972_2784 [parS] (relation type not given).
- AK972_2784 [parS] activates AK972_2783 [parR] by phosphorylation.
- AK972_2783 [parR] represses expression of AK972_1099 [oprD]/AK972_3620 [oprD].
- The complex of AK972_4768 [wspA] + AK972_4767 [wspB]/AK972_4765 [wspD] + AK972_4764 [wspE] activates AK972_4762 [wspR] and AK972_4763 [wspF] by phosphorylation.
- AK972_4763 [wspF] inhibits AK972_4768 [wspA] by demethylation.
- AK972_4762 [wspR] is linked to 3',5'-Cyclic diGMP (relation type not given).
- Fe-enterobactin is linked to AK972_1348 [pfeS] (relation type not given).
- AK972_1348 [pfeS] activates AK972_1347 [pfeR] by phosphorylation.
- AK972_4766 [wspC] activates AK972_4768 [wspA] by methylation.
- AK972_6142 [algR] induces expression of AK972_0838 [algD].
- AK972_1475 [flrA] induces expression of AK972_1476 [flrB].
- AK972_1476 [flrB] activates AK972_1477 [flrC] by phosphorylation.
- AK972_0729 [rpoN] induces expression of AK972_1476 [flrB].
- AK972_0729 [rpoN] induces expression of AK972_0939 [aauS].
- AK972_0939 [aauS] activates AK972_0938 [aauR] by phosphorylation.
- AK972_0938 [aauR] induces expression of AK972_3826 [aspQ], AK972_0940 [gltL], AK972_0941 [gltK], AK972_0942 [gltJ] and AK972_0943 [gltI].
- L-Glutamate is linked to AK972_0939 [aauS] (relation type not given).
- AK972_0680 [regB] activates AK972_0681 [regA] by phosphorylation.
- AK972_0681 [regA] induces expression of AK972_2168 [CYC]/AK972_4465 [CYC]/AK972_4890 [CYC], AK972_0692 [UQCRFS1], AK972_0693 [CYTB], AK972_0694 [CYC1], AK972_2730 [ccoN]/AK972_4258 [ccoN]/AK972_4263 [ccoN], AK972_4259 [ccoO]/AK972_4264 [ccoO], AK972_4260 [ccoQ]/AK972_4265 [ccoQ], AK972_4261 [ccoP]/AK972_4266 [ccoP], AK972_0580 [cydA] and AK972_0581 [cydB].
- AK972_4087 [sagS] activates AK972_1486 [hptB] by phosphorylation.
- AK972_1486 [hptB] activates AK972_1485 [hsbR] by phosphorylation.
- AK972_1485 [hsbR] inhibits AK972_1484 [hsbA] by phosphorylation.
- AK972_1484 [hsbA] inhibits AK972_1313 [flgM].
- AK972_1313 [flgM] inhibits AK972_1500 [fliA].
- AK972_1598 [two-component system, sensor histidine kinase] activates AK972_1486 [hptB] by phosphorylation.

Genes
- AK972_6038: Phosphate regulon sensor protein PhoR (SphS) [K07636; EC 2.7.13.3]
- AK972_6039: Phosphate regulon transcriptional regulatory protein PhoB (SphR) [K07657]
- AK972_0657: Phosphodiesterase/alkaline phosphatase D [K01113; EC 3.1.3.1]
- AK972_1630: Alkaline phosphatase D [K01113; EC 3.1.3.1]
- AK972_1124: Phosphate ABC transporter, periplasmic phosphate-binding protein PstS [K02040]
- AK972_1908: Phosphate ABC transporter, periplasmic phosphate-binding protein PstS [K02040]
- AK972_6030: Phosphate ABC transporter, periplasmic phosphate-binding protein PstS [K02040]
- AK972_1329: Sensor protein PhoQ [K07637; EC 2.7.13.3]
- AK972_1328: Transcriptional regulatory protein PhoP [K07660]
- AK972_4331: Permease of the drug/metabolite transporter (DMT) superfamily [K07790]
- AK972_5688: Osmolarity sensory histidine kinase EnvZ [K07638; EC 2.7.13.3]
- AK972_5689: Two-component system response regulator OmpR [K07659]
- AK972_1152: DNA-binding response regulator [K07662]
- AK972_1325: Sensor protein [K07639; EC 2.7.13.3]
- AK972_1324: Transcriptional regulatory protein RstA [K07661]
- AK972_4518: HtrA protease/chaperone protein [K04771; EC 3.4.21.107]
- AK972_0293: Two-component response regulator CreC [K07641; EC 2.7.13.3]
- AK972_0292: Two-component response regulator CreB [K07663]
- AK972_1560: putative Co/Zn/Cd efflux system membrane fusion protein [K07799]
- AK972_3207: putative Co/Zn/Cd efflux system membrane fusion protein [K07799]
- AK972_1561: Cobalt-zinc-cadmium resistance protein CzcA [K07788]
- AK972_3206: Acriflavin resistance plasma membrane protein [K07788]
- AK972_1562: Cobalt-zinc-cadmium resistance protein CzcA [K07789]
- AK972_3205: Acriflavin resistance plasma membrane protein [K07789]
- AK972_0813: Heavy metal sensor histidine kinase [K07644; EC 2.7.13.3]
- AK972_3837: Heavy metal sensor histidine kinase [K07644; EC 2.7.13.3]
- AK972_4220: Osmosensitive K+ channel histidine kinase KdpD [K07644; EC 2.7.13.3]
- AK972_5087: Heavy metal sensor histidine kinase [K07644; EC 2.7.13.3]
- AK972_0812: DNA-binding heavy metal response regulator [K07665]
- AK972_3836: DNA-binding heavy metal response regulator [K07665]
- AK972_4219: Copper-sensing two-component system response regulator CusR [K07665]
- AK972_5086: DNA-binding heavy metal response regulator [K07665]
- AK972_5091: DNA-binding heavy metal response regulator [K07665]
- AK972_5746: DNA-binding heavy metal response regulator [K07665]
- AK972_3564: Heavy metal RND efflux outer membrane protein, CzcC family [K07796]
- AK972_3563: Cobalt/zinc/cadmium efflux RND transporter, membrane fusion protein, CzcB family [K07798]
- AK972_3562: Cobalt-zinc-cadmium resistance protein CzcA [K07787]
- AK972_1704: Sensor histidine kinase [K07645; EC 2.7.13.3]
- AK972_4876: Sensory histidine kinase QseC [K07645; EC 2.7.13.3]
- AK972_1703: Two-component system response regulator QseB [K07666]
- AK972_4877: Two-component system response regulator QseB [K07666]
- AK972_1470: Flagellin protein FlaB [K02406]
- AK972_1500: RNA polymerase sigma factor for flagellar operon [K02405]
- AK972_1505: Flagellar motor rotation protein MotA [K02556]
- AK972_5411: Flagellar motor rotation protein MotA [K02556]
- AK972_1654: Osmosensitive K+ channel histidine kinase KdpD [K07646; EC 2.7.13.3]
- AK972_4145: Osmosensitive K+ channel histidine kinase KdpD [K07646; EC 2.7.13.3]
- AK972_1653: sensor histidine kinase [K07667]
- AK972_4144: sensor histidine kinase [K07667]
- AK972_1657: Potassium-transporting ATPase A chain [K01546]
- AK972_4148: Potassium-transporting ATPase A chain [K01546]
- AK972_1655: Potassium-transporting ATPase B chain [K01547; EC 7.2.2.6]
- AK972_4147: Potassium-transporting ATPase B chain [K01547; EC 7.2.2.6]
- AK972_1656: Potassium-transporting ATPase C chain [K01548]
- AK972_4146: Potassium-transporting ATPase C chain [K01548]
- AK972_4528: Tricarboxylate transport sensor protein TctE [K07649; EC 2.7.13.3]
- AK972_4529: Tricarboxylate transport transcriptional regulator TctD [K07774]
- AK972_4533: Tricarboxylate transport membrane protein TctA [K07793]
- AK972_4532: Tricarboxylate transport protein TctB [K07794]
- AK972_4531: Tricarboxylate transport protein TctC [K07795]
- AK972_5866: Heme A synthase, cytochrome oxidase biogenesis protein Cox15-CtaA [K02259; EC 1.17.99.9]
- AK972_5933: Chromosomal replication initiator protein DnaA [K02313]
- AK972_1026: membrane protein, putative [K14205; EC 2.3.2.3]
- AK972_2784: Sensory histidine kinase in two-component regulatory system with RstA [K18072; EC 2.7.13.3]
- AK972_2783: Transcriptional regulatory protein RstA [K18073]
- AK972_1099: Outer membrane porin, OprD family [K18093; EC 3.4.21.-]
- AK972_3620: Outer membrane porin, OprD family [K18093; EC 3.4.21.-]
- AK972_2044: D-alanyl-D-alanine dipeptidase [K08641; EC 3.4.13.22]
- AK972_2211: D-alanyl-D-alanine dipeptidase [K08641; EC 3.4.13.22]
- AK972_1348: Two-component sensor histidine kinase PfeS, enterobactin [K19609; EC 2.7.13.3]
- AK972_1347: Two-component response regulator PfeR, enterobactin [K19610]
- AK972_6142: Autolysis response regulater LytR [K08083]
- AK972_0838: GDP-mannose 6-dehydrogenase [K00066; EC 1.1.1.132]
- AK972_3960: sensor histidine kinase/response regulator [K07677; EC 2.7.13.3]
- AK972_3962: Signal transduction histidine kinase [K07677; EC 2.7.13.3]
- AK972_0869: two component transcriptional regulator, LuxR family [K07687]
- AK972_2112: Two-component response regulator [K07687]
- AK972_3963: two component transcriptional regulator, LuxR family [K07687]
- AK972_4791: DNA-binding response regulator, LuxR family [K07687]
- AK972_1346: BarA sensory histidine kinase [K07678; EC 2.7.13.3]
- AK972_2107: BarA-associated response regulator UvrY [K07689]
- AK972_1305: Carbon storage regulator [K03563]
- AK972_3830: Carbon storage regulator [K03563]
- AK972_4015: Carbon storage regulator [K03563]
- AK972_2885: Hybrid sensory histidine kinase in two-component regulatory system with EvgA [K07679; EC 2.7.13.3]
- AK972_2915: Hybrid sensory histidine kinase in two-component regulatory system with EvgA [K07679; EC 2.7.13.3]
- AK972_3493: Hybrid sensory histidine kinase in two-component regulatory system with EvgA [K07679; EC 2.7.13.3]
- AK972_4084: Hybrid sensory histidine kinase in two-component regulatory system with EvgA [K07679; EC 2.7.13.3]
- AK972_4793: Signal transduction histidine kinase [K07679; EC 2.7.13.3]
- AK972_0962: DNA-binding response regulator, LuxR family [K07690]
- AK972_2886: DNA-binding response regulator, LuxR family [K07690]
- AK972_2916: DNA-binding response regulator, LuxR family [K07690]
- AK972_3494: DNA-binding response regulator, LuxR family [K07690]
- AK972_4083: DNA-binding response regulator, LuxR family [K07690]
- AK972_2544: Beta-lactamase [K01467; EC 3.5.2.6]
- AK972_5273: Sensory box histidine kinase [K27076; EC 2.7.13.3]
- AK972_5270: DNA-binding response regulator, LuxR family [K27077]
- AK972_1885: Sigma-fimbriae uncharacterized subunit [K27078]
- AK972_1886: Sigma-fimbriae uncharacterized subunit [K27078]
- AK972_1887: Sigma-fimbriae uncharacterized subunit [K27078]
- AK972_1888: Sigma-fimbriae uncharacterized subunit [K27078]
- AK972_1891: Sigma-fimbriae tip adhesin [K27078]
- AK972_1889: Sigma-fimbriae chaperone protein [K07346]
- AK972_2889: chaperone FimC [K07346]
- AK972_2913: P pilus assembly protein, chaperone PapD [K07346]
- AK972_1890: Sigma-fimbriae usher protein [K07347]
- AK972_2879: type 1 fimbriae anchoring protein FimD [K07347]
- AK972_2888: type 1 fimbriae anchoring protein FimD [K07347]
- AK972_2912: type 1 fimbriae anchoring protein FimD [K07347]
- AK972_3967: Outer membrane usher protein FIMD [K07347]
- AK972_5262: Flp pilus assembly protein RcpC/CpaB [K02279]
- AK972_1959: Type II/IV secretion system secretin RcpA/CpaC, associated with Flp pilus assembly [K02280]
- AK972_5263: Type II/IV secretion system secretin RcpA/CpaC, associated with Flp pilus assembly [K02280]
- AK972_5264: Flp pilus assembly protein CpaE [K02282]
- AK972_5265: Type II/IV secretion system ATP hydrolase TadA/VirB11/CpaF, TadA subfamily [K02283; EC 7.4.2.8]
- AK972_5266: Flp pilus assembly protein TadB [K12510]
- AK972_5267: Type II/IV secretion system protein TadC, associated with Flp pilus assembly [K12511]
- AK972_5268: Flp pilus assembly protein TadD, contains TPR repeat [K27079]
- AK972_2417: putative transmembrane protein [K27080]
- AK972_5274: putative transmembrane protein [K27080]
- AK972_4724: [Protein-PII] uridylyltransferase [K00990; EC 2.7.7.59]
- AK972_5575: Nitrogen regulation protein NtrB [K07708; EC 2.7.13.3]
- AK972_5576: Nitrogen regulation protein NR(I) [K07712]
- AK972_0076: glutamine synthetase family protein [K01915; EC 6.3.1.2]
- AK972_0078: glutamine synthetase family protein [K01915; EC 6.3.1.2]
- AK972_2020: glutamine synthetase family protein [K01915; EC 6.3.1.2]
- AK972_2861: glutamine synthetase family protein [K01915; EC 6.3.1.2]
- AK972_3514: glutamine synthetase family protein [K01915; EC 6.3.1.2]
- AK972_4459: glutamine synthetase family protein [K01915; EC 6.3.1.2]
- AK972_5573: Glutamine synthetase type I [K01915; EC 6.3.1.2]
- AK972_5132: Two-component sensor CbrB: intrcellular carbon:nitrogen balance [K07713]
- AK972_5095: Short chain fatty acids transporter [K02106]
- AK972_1416: 3-ketoacyl-CoA thiolase Acetyl-CoA acetyltransferase [K00626; EC 2.3.1.9]
- AK972_2203: 3-ketoacyl-CoA thiolase [K00626; EC 2.3.1.9]
- AK972_2356: 3-ketoacyl-CoA thiolase [K00626; EC 2.3.1.9]
- AK972_2817: 3-ketoacyl-CoA thiolase [K00626; EC 2.3.1.9]
- AK972_3527: Acetyl-CoA acetyltransferase [K00626; EC 2.3.1.9]
- AK972_5254: 3-ketoacyl-CoA thiolase Acetyl-CoA acetyltransferase [K00626; EC 2.3.1.9]
- AK972_1071: C4-dicarboxylate transport sensor protein [K10125; EC 2.7.13.3]
- AK972_5662: Signal transduction histidine kinase regulating C4-dicarboxylate transport system [K10125; EC 2.7.13.3]
- AK972_1070: Nitrogen regulation protein NR(I) [K10126]
- AK972_5663: C4-dicarboxylate transport transcriptional regulatory protein [K10126]
- AK972_1332: Aerobic C4-dicarboxylate transporter for fumarate, L-malate, D-malate, succunate [K11103]
- AK972_1721: C4-dicarboxylate transport protein [K11103]
- AK972_2411: putative dicarboxylate transporter [K11103]
- AK972_3278: Na+/H+-dicarboxylate symporter [K11103]
- AK972_0729: RNA polymerase sigma-54 factor RpoN [K03092]
- AK972_0642: Type IV pilin PilA [K02650]
- AK972_5844: Sensory box histidine kinase [K11383; EC 2.7.13.3]
- AK972_5843: Alginate biosynthesis transcriptional regulatory protein algB [K11384]
- AK972_1316: Chemotaxis protein methyltransferase CheR [K00575; EC 2.1.1.80]
- AK972_2806: Chemotaxis protein methyltransferase CheR [K00575; EC 2.1.1.80]
- AK972_0650: Methyl-accepting chemotaxis protein I (serine chemoreceptor protein) [K03406]
- AK972_0761: Methyl-accepting chemotaxis protein I (serine chemoreceptor protein) [K03406]
- AK972_1052: Methyl-accepting chemotaxis transducer [K03406]
- AK972_1088: Chemotactic transducer [K03406]
- AK972_1222: Methyl-accepting chemotaxis protein [K03406]
- AK972_1262: Methyl-accepting chemotaxis protein [K03406]
- AK972_1594: Methyl-accepting chemotaxis protein I (serine chemoreceptor protein) [K03406]
- AK972_1617: Methyl-accepting chemotaxis protein I (serine chemoreceptor protein) [K03406]
- AK972_2126: Methyl-accepting chemotaxis protein [K03406]
- AK972_2127: Methyl-accepting chemotaxis protein [K03406]
- AK972_2373: Methyl-accepting chemotaxis protein [K03406]
- AK972_2490: Methyl-accepting chemotaxis protein [K03406]
- AK972_2687: Methyl-accepting chemotaxis protein I (serine chemoreceptor protein) [K03406]
- AK972_3175: Methyl-accepting chemotaxis protein III (ribose and galactose chemoreceptor protein) [K03406]
- AK972_3458: Methyl-accepting chemotaxis protein [K03406]
- AK972_3667: Methyl-accepting chemotaxis protein I (serine chemoreceptor protein) [K03406]
- AK972_3669: Methyl-accepting chemotaxis protein [K03406]
- AK972_4426: Methyl-accepting chemotaxis protein I (serine chemoreceptor protein) [K03406]
- AK972_4496: Methyl-accepting chemotaxis protein I (serine chemoreceptor protein) [K03406]
- AK972_5082: Methyl-accepting chemotaxis protein [K03406]
- AK972_5193: Methyl-accepting chemotaxis protein I (serine chemoreceptor protein) [K03406]
- AK972_5289: Methyl-accepting chemotaxis protein I (serine chemoreceptor protein) [K03406]
- AK972_5469: Methyl-accepting chemotaxis protein I (serine chemoreceptor protein) [K03406]
- AK972_5537: Methyl-accepting chemotaxis protein I (serine chemoreceptor protein) [K03406]
- AK972_5538: Methyl-accepting chemotaxis protein I (serine chemoreceptor protein) [K03406]
- AK972_5810: Chemotactic transducer [K03406]
- AK972_6117: Methyl-accepting chemotaxis protein [K03406]
- AK972_0807: Aerotaxis sensor receptor protein [K03776]
- AK972_4283: Aerotaxis sensor receptor protein [K03776]
- AK972_1508: CheW domain protein [K03408]
- AK972_1509: Positive regulator of CheA protein activity (CheW) [K03408]
- AK972_1503: Signal transduction histidine kinase CheA [K03407; EC 2.7.13.3]
- AK972_1501: Chemotaxis regulator - transmits chemoreceptor signals to flagelllar motor components CheY [K03413]
- AK972_1504: Chemotaxis response regulator protein-glutamate methylesterase CheB [K03412; EC 3.1.1.61, 3.5.1.44]
- AK972_2807: Protein-glutamate methylesterase [K03412; EC 3.1.1.61, 3.5.1.44]
- AK972_0804: Chemotaxis protein CheV [K03415]
- AK972_1315: Chemotaxis protein CheV [K03415]
- AK972_1684: Chemotaxis protein CheV [K03415]
- AK972_0178: type IV pilus biogenesis protein PilJ [K02660]
- AK972_0177: type IV pili signal transduction protein PilI [K02659]
- AK972_0179: Signal transduction histidine kinase CheA [K06596]
- AK972_0175: twitching motility protein PilG [K02657]
- AK972_0176: twitching motility protein PilH [K02658]
- AK972_0180: Chemotaxis signal transduction protein [K06598]
- AK972_4766: Chemotaxis protein methyltransferase CheR [K13486]
- AK972_4768: Methyl-accepting chemotaxis protein I (serine chemoreceptor protein) [K13487]
- AK972_4767: Chemotaxis signal transduction protein [K13488]
- AK972_4765: Chemotaxis signal transduction protein [K13489]
- AK972_4764: Sensor histidine kinase/response regulator [K13490]
- AK972_4763: Chemotaxis response regulator protein-glutamate methylesterase CheB [K13491; EC 3.1.1.61]
- AK972_4762: diguanylate cyclase (GGDEF domain) with PAS/PAC sensor [K11444; EC 2.7.7.65]
- AK972_1779: Phytochrome, two-component sensor histidine kinase [K11354; EC 2.7.13.3]
- AK972_4895: Phytochrome, two-component sensor histidine kinase [K11354; EC 2.7.13.3]
- AK972_2931: Signal transduction response regulator [K11443]
- AK972_2809: Response regulator [K13589]
- AK972_1837: TRAP-type C4-dicarboxylate transport system, periplasmic component [K11688]
- AK972_2541: TRAP-type C4-dicarboxylate transport system, periplasmic component [K11688]
- AK972_1836: TRAP-type transport system, small permease component, predicted N-acetylneuraminate transporter [K11689]
- AK972_2542: TRAP-type C4-dicarboxylate transport system, small permease component [K11689]
- AK972_1835: TRAP-type C4-dicarboxylate transport system, large permease component [K11690]
- AK972_2543: TRAP-type C4-dicarboxylate transport system, large permease component [K11690]
- AK972_1475: Flagellar regulatory protein FleQ [K10941]
- AK972_1476: Flagellar sensor histidine kinase FleS [K10942; EC 2.7.13.3]
- AK972_1477: Flagellar regulatory protein FleQ [K10943]
- AK972_0939: Signal transduction histidine kinase regulating C4-dicarboxylate transport system [K17060; EC 2.7.13.3]
- AK972_0938: Two component, Sigma-54 Specific, central transcriptional regulator of acidic amino acid uptake [K17061]
- AK972_0940: Glutamate Aspartate transport ATP-binding protein GltL [K10004; EC 7.4.2.1]
- AK972_0941: Glutamate Aspartate transport system permease protein GltK [K10002]
- AK972_0942: Glutamate Aspartate transport system permease protein GltJ [K10003]
- AK972_0943: Glutamate Aspartate periplasmic binding protein precursor GltI [K10001]
- AK972_3826: L-asparaginase [K05597; EC 3.5.1.38]
- AK972_0378: Vfr transcriptional regulator [K10914]
- AK972_4443: Cyclic nucleotide-binding protein [K10914]
- AK972_5747: transcriptional regulator, Crp/Fnr family [K10914]
- AK972_3346: Glutaminase [K01425; EC 3.5.1.2]
- AK972_0680: Sensor histidine kinase PrrB (RegB) [K15011; EC 2.7.13.3]
- AK972_0681: Dna binding response regulator PrrA (RegA) [K15012]
- AK972_0692: Ubiquinol-cytochrome C reductase iron-sulfur subunit [K00411; EC 7.1.1.8]
- AK972_0693: Ubiquinol--cytochrome c reductase, cytochrome B subunit [K00412]
- AK972_0694: ubiquinol cytochrome C oxidoreductase, cytochrome C1 subunit [K00413]
- AK972_2168: Cytochrome c2 [K08738]
- AK972_4465: Cytochrome c [K08738]
- AK972_4890: Cytochrome c2 [K08738]
- AK972_2730: Cytochrome c oxidase subunit CcoN [K00404; EC 7.1.1.9]
- AK972_4258: Cytochrome c oxidase subunit CcoN [K00404; EC 7.1.1.9]
- AK972_4263: Cytochrome c oxidase subunit CcoN [K00404; EC 7.1.1.9]
- AK972_4259: Cytochrome c oxidase subunit CcoO [K00405]
- AK972_4264: Cytochrome c oxidase subunit CcoO [K00405]
- AK972_4260: Cytochrome c oxidase subunit CcoQ [K00407]
- AK972_4265: Cytochrome c oxidase subunit CcoQ [K00407]
- AK972_4261: Cytochrome c oxidase subunit CcoP [K00406]
- AK972_4266: Cytochrome c oxidase subunit CcoP [K00406]
- AK972_0580: putative Cytochrome bd2, subunit I [K00425; EC 7.1.1.7]
- AK972_0581: putative Cytochrome bd2, subunit II [K00426; EC 7.1.1.7]
- AK972_1943: Outer membrane efflux family protein [K12340]
- AK972_5429: Type I secretion outer membrane protein, TolC precursor [K12340]
- AK972_3357: Polysaccharide export lipoprotein Wza [K01991]
- AK972_1356: Low molecular weight protein tyrosine phosphatase [K25307; EC 3.1.3.48]
- AK972_3370: Low molecular weight protein-tyrosine-phosphatase Wzb [K25307; EC 3.1.3.48]
- AK972_3369: Tyrosine-protein kinase Wzc [K16692; EC 2.7.10.3]
- AK972_3157: Endoglucanase [K01179; EC 3.2.1.4]
- AK972_2551: Autoinducer synthesis protein SolI [K13061; EC 2.3.1.184]
- AK972_0300: RNA polymerase sigma-70 factor, ECF subfamily [K23514]
- AK972_1212: Sigma factor, ECF subfamily [K23514]
- AK972_1649: Sigma factor, ECF subfamily [K23514]
- AK972_1771: Sigma factor, ECF subfamily [K23514]
- AK972_2170: DNA-directed RNA polymerase specialized sigma subunit, sigma24-like [K23514]
- AK972_2750: RNA polymerase sigma-70 factor, ECF subfamily [K23514]
- AK972_2842: DNA-directed RNA polymerase specialized sigma subunit, sigma24-like [K23514]
- AK972_3236: RNA polymerase sigma-70 factor, ECF subfamily [K23514]
- AK972_3321: Sigma factor, ECF subfamily [K23514]
- AK972_3595: Sigma factor, ECF subfamily [K23514]
- AK972_4953: Sigma factor, ECF subfamily [K23514]
- AK972_5811: RNA polymerase sigma-70 factor, ECF subfamily [K23514]
- AK972_0299: Transmembrane sensor [K07165]
- AK972_0565: Iron siderophore sensor protein [K07165]
- AK972_1057: Iron siderophore sensor protein [K07165]
- AK972_1213: Fe2+-dicitrate sensor, membrane component [K07165]
- AK972_1648: Fe2+-dicitrate sensor, membrane component [K07165]
- AK972_1770: Fe2+-dicitrate sensor, membrane component [K07165]
- AK972_2171: Fe2+-dicitrate sensor, membrane component [K07165]
- AK972_2217: Sigma factor regulator VreR (cytoplasmic membrane-localized) of trans-envelope signaling system [K07165]
- AK972_2751: Iron siderophore sensor protein [K07165]
- AK972_2843: Iron siderophore sensor protein [K07165]
- AK972_3237: Fe2+-dicitrate sensor, membrane component [K07165]
- AK972_3320: Fe2+-dicitrate sensor, membrane component [K07165]
- AK972_3594: Iron siderophore sensor protein [K07165]
- AK972_3702: Antisigma transmembrane sensor FpvR [K07165]
- AK972_4570: Iron siderophore sensor protein [K07165]
- AK972_4948: Iron siderophore sensor protein [K07165]
- AK972_4954: Iron siderophore sensor protein [K07165]
- AK972_5069: Fe2+-dicitrate sensor, membrane component [K07165]
- AK972_5812: Iron siderophore sensor protein [K07165]
- AK972_4087: sensor histidine kinase/response regulator [K20973; EC 2.7.13.3]
- AK972_1598: Sensor histidine kinase/response regulator [K20974; EC 2.7.13.3]
- AK972_1486: Hpt domain protein [K20976]
- AK972_1485: Serine phosphatase RsbU, regulator of sigma subunit [K20977]
- AK972_1484: Anti-sigma F factor antagonist (spoIIAA-2) [K20978]
- AK972_1313: Negative regulator of flagellin synthesis FlgM [K02398]

Compounds on the reference map, across all species
Oxygen; Orthophosphate; L-Glutamate; D-Glucose; Manganese; Oxaloacetate; Zinc cation; Succinate; L-Aspartate; L-Glutamine; Copper; Nitrite; D-Glucose 6-phosphate; Fumarate; (S)-Malate; Citrate; Acetoacetate; CO; Potassium cation; Nitrate; Hydrogen; Nickel; Magnesium cation; Ubiquinone; Nitric oxide; L-Noradrenaline; Nitrogen; L-Adrenaline; Menaquinone; L-Fucose; Trimethylamine N-oxide; Bacitracin; Tetrathionate; (3R)-3-Hydroxydodecanoyl-[acyl-carrier protein]; 2-Demethylmenaquinone; Fe-enterobactin; Vancomycin; Lead; Polymyxin B; N-(3-(S)-Hydroxybutyryl)homoserine lactone; 3-Hydroxy-palmitic acid methyl ester; Ramoplanin A2; Colistin sulfate; Fe3+; AI-2; 3',5'-Cyclic diGMP; CAI-1; 12-Methyltetradecanoic acid; cis-11-Methyl-2-dodecenoic acid; AIP-1; CSP; AIP-2; AIP-3; AIP-4; AgrD1 peptide

Related pathways
- Oxidative phosphorylation; Peptidoglycan biosynthesis; Nitrogen metabolism; Bacterial chemotaxis; Flagellar assembly; Bacterial secretion system
